Organism: Tychaedon coryphoeus. Proteins placed by automatic annotation (unreviewed entries).

Sub-pathway: dimethylallyl diphosphate from isopentenyl diphosphate
Step 1 of 1: isopentenyl-diphosphate Delta-isomerase (EC 5.3.3.2). Genes: Idi1 (CERCOR_R09254, A0A851QFV4)
  isopentenyl diphosphate = dimethylallyl diphosphate [RHEA:23284]

Pathway: dimethylallyl diphosphate biosynthesis (isoprenoid biosynthesis) in Tychaedon coryphoeus.
